Adenosylcobalamin biosynthesis in Oceanobacillus zhaokaii

Class: Cofactor biosynthesis. Proteins placed by automatic annotation (unreviewed entries).

Sub-pathway: adenosylcobalamin from cob(II)yrinate a,c-diamide
Step 2 of 7: corrinoid adenosyltransferase (EC 2.5.1.17). Genes: CUC15_05515 (A0A345PEJ2)
  2 cob(II)alamin + reduced [electron-transfer flavoprotein] + 2 ATP = 2 adenosylcob(III)alamin + 2 triphosphate + oxidized [electron-transfer flavoprotein] + 3 H(+) [RHEA:28671]
  2 cob(II)yrinate a,c diamide + reduced [electron-transfer flavoprotein] + 2 ATP = 2 adenosylcob(III)yrinate a,c-diamide + 2 triphosphate + oxidized [electron-transfer flavoprotein] + 3 H(+) [RHEA:11528]
